Solute transport > carrier-mediated transport > APC superfamily > APC family > gamma-aminobutyric acid transporter (GABP)
Schrenkiella parvula, MapMan bin assignment (PLAZA 5.0)

Identifier: 24.2.3.5.3
Parent bin: Solute transport > carrier-mediated transport > APC superfamily > APC family

Genes assigned to this bin (1):
- Sp2g12630
